Organism: Vanilla planifolia
Source: MapMan bin assignment (PLAZA 5.0)

Genes assigned to this bin (2):
- HPP92_015895
- HPP92_015889

MapMan bin: Chromatin organisation > DNA methylation > RNA-directed DNA methylation (RdDM) pathway > RNA polymerase-V auxiliary factor (KTF1/SPT5L)
Identifier: 12.5.1.5
Parent bin: Chromatin organisation > DNA methylation > RNA-directed DNA methylation (RdDM) pathway
